Histidine metabolism - Malaciobacter mytili
KEGG pathway amyt00340
Organism: Malaciobacter mytili (Prokaryotes > Bacteria > Campylobacterota > Malaciobacter)
Genes are placed on KEGG's reference pathway by orthology. The organism may not use every step.
Class: Metabolism > Amino acid metabolism

[Histidine biosynthesis, PRPP => histidine (module M00026, complete in this genome)]
1. 5-Phospho-alpha-D-ribose 1-diphosphate <=> 1-(5-Phospho-D-ribosyl)-ATP. 1-(5-Phospho-D-ribosyl)-ATP + Diphosphate <=> ATP + 5-Phospho-alpha-D-ribose 1-diphosphate (R01071, EC 2.4.2.17). Catalysed by ATP phosphoribosyltransferase: hisG(S) (AMYT_0398).
2. 1-(5-Phospho-D-ribosyl)-ATP => Phosphoribosyl-AMP. 1-(5-Phospho-D-ribosyl)-ATP + H2O <=> Phosphoribosyl-AMP + Diphosphate (R04035, EC 3.6.1.31). Catalysed by phosphoribosyl-AMP cyclohydrolase / phosphoribosyl-ATP pyrophosphohydrolase: hisIE (AMYT_0165).
3. Phosphoribosyl-AMP => 5-(5-Phospho-D-ribosylaminoformimino)-1-(5-phosphoribosyl)-imidazole-4-carboxamide. Phosphoribosyl-AMP + H2O <=> 5-(5-Phospho-D-ribosylaminoformimino)-1-(5-phosphoribosyl)-imidazole-4-carboxamide (R04037, EC 3.5.4.19). Catalysed by phosphoribosyl-AMP cyclohydrolase / phosphoribosyl-ATP pyrophosphohydrolase: hisIE.
4. 5-(5-Phospho-D-ribosylaminoformimino)-1-(5-phosphoribosyl)-imidazole-4-carboxamide <=> N-(5'-Phospho-D-1'-ribulosylformimino)-5-amino-1-(5''-phospho-D-ribosyl)-4-imidazolecarboxamide (R04640, EC 5.3.1.16). Catalysed by phosphoribosylformimino-5-aminoimidazole carboxamide ribotide isomerase: hisA (AMYT_0579).
5. N-(5'-Phospho-D-1'-ribulosylformimino)-5-amino-1-(5''-phospho-D-ribosyl)-4-imidazolecarboxamide => D-erythro-1-(Imidazol-4-yl)glycerol 3-phosphate. N-(5'-Phospho-D-1'-ribulosylformimino)-5-amino-1-(5''-phospho-D-ribosyl)-4-imidazolecarboxamide + L-Glutamine <=> D-erythro-1-(Imidazol-4-yl)glycerol 3-phosphate + 1-(5'-Phosphoribosyl)-5-amino-4-imidazolecarboxamide + L-Glutamate (R04558, EC 4.3.2.10). Catalysed by imidazole glycerol-phosphate synthase subunit HisF: hisF (AMYT_0052), wbuZ (AMYT_0908); imidazole glycerol-phosphate synthase subunit HisH: hisH (AMYT_0581), wbuY (AMYT_0907).
6. D-erythro-1-(Imidazol-4-yl)glycerol 3-phosphate => 3-(Imidazol-4-yl)-2-oxopropyl phosphate. D-erythro-1-(Imidazol-4-yl)glycerol 3-phosphate <=> 3-(Imidazol-4-yl)-2-oxopropyl phosphate + H2O (R03457, EC 4.2.1.19). Catalysed by imidazoleglycerol-phosphate dehydratase: hisB (AMYT_1725).
7. 3-(Imidazol-4-yl)-2-oxopropyl phosphate <=> L-Histidinol phosphate. L-Histidinol phosphate + 2-Oxoglutarate <=> 3-(Imidazol-4-yl)-2-oxopropyl phosphate + L-Glutamate (R03243, EC 2.6.1.9). Catalysed by histidinol-phosphate aminotransferase: hisC (AMYT_0303).
8. L-Histidinol phosphate => L-Histidinol. L-Histidinol phosphate + H2O <=> L-Histidinol + Orthophosphate (R03013, EC 3.1.3.15). Catalysed by histidinol-phosphatase (PHP family): hisJ (AMYT_2308).
9. L-Histidinol => L-Histidinal. L-Histidinol + NAD+ <=> L-Histidinal + NADH + H+ (R03012, EC 1.1.1.23). Catalysed by histidinol dehydrogenase: hisD (AMYT_0485).
10. L-Histidinal => L-Histidine. L-Histidinal + H2O + NAD+ <=> L-Histidine + NADH + H+ (R01163, EC 1.1.1.23). Catalysed by histidinol dehydrogenase: hisD.

[Further reactions]
* L-Histidine => Urocanate. L-Histidine <=> Urocanate + Ammonia (R01168, EC 4.3.1.3). Catalysed by histidine ammonia-lyase: AMYT_0238, AMYT_0513.

[Modules complete in this genome]
* Histidine biosynthesis, PRPP => histidine (M00026)
